IMP biosynthesis via de novo pathway in Methanosarcina flavescens

Class: Purine metabolism. Proteins placed by automatic annotation (unreviewed entries).

Sub-pathway: N(1)-(5-phospho-D-ribosyl)glycinamide from 5-phospho-alpha-D-ribose 1-diphosphate
Step 1 of 2: amidophosphoribosyltransferase (EC 2.4.2.14). Genes: purF (AOB57_010915, A0A660HTF1)
  5-phospho-beta-D-ribosylamine + L-glutamate + diphosphate = 5-phospho-alpha-D-ribose 1-diphosphate + L-glutamine + H2O [RHEA:14905]
Step 2 of 2: phosphoribosylamine--glycine ligase (EC 6.3.4.13). Genes: purD (AOB57_001945, A0A660HPI2)
  5-phospho-beta-D-ribosylamine + glycine + ATP = N(1)-(5-phospho-beta-D-ribosyl)glycinamide + ADP + phosphate + H(+) [RHEA:17453]

Sub-pathway: N(2)-formyl-N(1)-(5-phospho-D-ribosyl)glycinamide from N(1)-(5-phospho-D-ribosyl)glycinamide (10-formyl THF route)
Step 1 of 1: phosphoribosylglycinamide formyltransferase 1 (EC 2.1.2.2). Genes: AOB57_011020 (A0A660HTI0)
  N(1)-(5-phospho-beta-D-ribosyl)glycinamide + (6R)-10-formyltetrahydrofolate = N(2)-formyl-N(1)-(5-phospho-beta-D-ribosyl)glycinamide + (6S)-5,6,7,8-tetrahydrofolate + H(+) [RHEA:15053]

Sub-pathway: 5-amino-1-(5-phospho-D-ribosyl)imidazole from N(2)-formyl-N(1)-(5-phospho-D-ribosyl)glycinamide
Step 1 of 2: phosphoribosylformylglycinamidine synthase (EC 6.3.5.3). Genes: purL (AOB57_006490, A0A660HRK8), purS (AOB57_012390, A0A660HVY8)
  N(2)-formyl-N(1)-(5-phospho-beta-D-ribosyl)glycinamide + L-glutamine + ATP + H2O = 2-formamido-N(1)-(5-O-phospho-beta-D-ribosyl)acetamidine + L-glutamate + ADP + phosphate + H(+) [RHEA:17129]
Step 1 of 2: phosphoribosylformylglycinamidine synthase (EC 6.3.5.3); glutaminase (EC 3.5.1.2). Genes: purQ (AOB57_012395, A0A660HUE8)
  N(2)-formyl-N(1)-(5-phospho-beta-D-ribosyl)glycinamide + L-glutamine + ATP + H2O = 2-formamido-N(1)-(5-O-phospho-beta-D-ribosyl)acetamidine + L-glutamate + ADP + phosphate + H(+) [RHEA:17129]
  L-glutamine + H2O = L-glutamate + NH4(+) [RHEA:15889]
Step 2 of 2: phosphoribosylformylglycinamidine cyclo-ligase (EC 6.3.3.1). Genes: purM (AOB57_008860, A0A660HSM9)
  2-formamido-N(1)-(5-O-phospho-beta-D-ribosyl)acetamidine + ATP = 5-amino-1-(5-phospho-beta-D-ribosyl)imidazole + ADP + phosphate + H(+) [RHEA:23032]

Sub-pathway: 5-amino-1-(5-phospho-D-ribosyl)imidazole-4-carboxylate from 5-amino-1-(5-phospho-D-ribosyl)imidazole (N5-CAIR route)
Step 2 of 2: 5-(carboxyamino)imidazole ribonucleotide mutase (EC 5.4.99.18). Genes: purE (AOB57_012280, A0A660HUB2)
  5-carboxyamino-1-(5-phospho-D-ribosyl)imidazole + H(+) = 5-amino-1-(5-phospho-D-ribosyl)imidazole-4-carboxylate [RHEA:13193]

Sub-pathway: 5-amino-1-(5-phospho-D-ribosyl)imidazole-4-carboxamide from 5-amino-1-(5-phospho-D-ribosyl)imidazole-4-carboxylate
Step 1 of 2: phosphoribosylaminoimidazolesuccinocarboxamide synthase (EC 6.3.2.6). Genes: purC (AOB57_006465, A0A660HRL7)
  5-amino-1-(5-phospho-D-ribosyl)imidazole-4-carboxylate + L-aspartate + ATP = (2S)-2-[5-amino-1-(5-phospho-beta-D-ribosyl)imidazole-4-carboxamido]succinate + ADP + phosphate + 2 H(+) [RHEA:22628]
Step 2 of 2: adenylosuccinate lyase (EC 4.3.2.2). Genes: AOB57_006805 (A0A660HW60)
  (2S)-2-[5-amino-1-(5-phospho-beta-D-ribosyl)imidazole-4-carboxamido]succinate = 5-amino-1-(5-phospho-beta-D-ribosyl)imidazole-4-carboxamide + fumarate [RHEA:23920]
  N(6)-(1,2-dicarboxyethyl)-AMP = fumarate + AMP [RHEA:16853]

Sub-pathway: 5-formamido-1-(5-phospho-D-ribosyl)imidazole-4-carboxamide from 5-amino-1-(5-phospho-D-ribosyl)imidazole-4-carboxamide (formate route)
Step 1 of 1: formate--phosphoribosylaminoimidazolecarboxamide ligase (EC 6.3.4.23). Genes: purP (AOB57_009245, A0A660HSQ4)
  5-amino-1-(5-phospho-beta-D-ribosyl)imidazole-4-carboxamide + formate + ATP = 5-formamido-1-(5-phospho-D-ribosyl)imidazole-4-carboxamide + ADP + phosphate [RHEA:24836]

Not placed at a step:
Other members. Genes: purH (AOB57_006615, A0A660HRR0)
